A KEGG organism pathway
Organism: Bartonella elizabethae (Prokaryotes > Bacteria > Alphaproteobacteria > Bartonella)
Projected from a reference pathway through KEGG orthologs, so not all of it need apply to this organism.

Reaction sequence 1:
1. 5-Phospho-alpha-D-ribose 1-diphosphate + L-Glutamine => 5-Phosphoribosylamine. 5-Phosphoribosylamine + Diphosphate + L-Glutamate <=> L-Glutamine + 5-Phospho-alpha-D-ribose 1-diphosphate + H2O (R01072, EC 2.4.2.14). Catalysed by amidophosphoribosyltransferase: purF (NCTC12898_00460).
2. 5-Phosphoribosylamine => 5'-Phosphoribosylglycinamide. ATP + 5-Phosphoribosylamine + Glycine <=> ADP + Orthophosphate + 5'-Phosphoribosylglycinamide (R04144, EC 6.3.4.13). Catalysed by phosphoribosylamine---glycine ligase: purD (NCTC12898_00279).
3. 5'-Phosphoribosylglycinamide => 5'-Phosphoribosyl-N-formylglycinamide. 10-Formyltetrahydrofolate + 5'-Phosphoribosylglycinamide <=> Tetrahydrofolate + 5'-Phosphoribosyl-N-formylglycinamide (R04325, EC 2.1.2.2). Catalysed by phosphoribosylglycinamide formyltransferase 1: purN (NCTC12898_00618).
4. 5'-Phosphoribosyl-N-formylglycinamide => 2-(Formamido)-N1-(5'-phosphoribosyl)acetamidine. ATP + 5'-Phosphoribosyl-N-formylglycinamide + L-Glutamine + H2O <=> ADP + Orthophosphate + 2-(Formamido)-N1-(5'-phosphoribosyl)acetamidine + L-Glutamate (R04463, EC 6.3.5.3). Catalysed by phosphoribosylformylglycinamidine synthase subunit PurS: yexA (NCTC12898_00609); phosphoribosylformylglycinamidine synthase subunit PurQ / glutaminase: purQ (NCTC12898_00608); phosphoribosylformylglycinamidine synthase subunit PurL: purL (NCTC12898_00607).
5. 2-(Formamido)-N1-(5'-phosphoribosyl)acetamidine => Aminoimidazole ribotide. ATP + 2-(Formamido)-N1-(5'-phosphoribosyl)acetamidine <=> ADP + Orthophosphate + Aminoimidazole ribotide (R04208, EC 6.3.3.1). Catalysed by phosphoribosylformylglycinamidine cyclo-ligase: purM (NCTC12898_00619).
6. Aminoimidazole ribotide => 5-Carboxyamino-1-(5-phospho-D-ribosyl)imidazole. ATP + Aminoimidazole ribotide + HCO3- <=> ADP + Orthophosphate + 5-Carboxyamino-1-(5-phospho-D-ribosyl)imidazole (R07404, EC 6.3.4.18). Catalysed by 5-(carboxyamino)imidazole ribonucleotide synthase: purK (NCTC12898_01294).
7. 5-Carboxyamino-1-(5-phospho-D-ribosyl)imidazole <=> 1-(5-Phospho-D-ribosyl)-5-amino-4-imidazolecarboxylate (R07405, EC 5.4.99.18). Catalysed by 5-(carboxyamino)imidazole ribonucleotide mutase: purE (NCTC12898_01292).
8. 1-(5-Phospho-D-ribosyl)-5-amino-4-imidazolecarboxylate <=> 1-(5'-Phosphoribosyl)-5-amino-4-(N-succinocarboxamide)-imidazole. ATP + 1-(5-Phospho-D-ribosyl)-5-amino-4-imidazolecarboxylate + L-Aspartate <=> ADP + Orthophosphate + 1-(5'-Phosphoribosyl)-5-amino-4-(N-succinocarboxamide)-imidazole (R04591, EC 6.3.2.6). Catalysed by phosphoribosylaminoimidazole-succinocarboxamide synthase: purC (NCTC12898_00610).
9. 1-(5'-Phosphoribosyl)-5-amino-4-(N-succinocarboxamide)-imidazole <=> 1-(5'-Phosphoribosyl)-5-amino-4-imidazolecarboxamide. 1-(5'-Phosphoribosyl)-5-amino-4-(N-succinocarboxamide)-imidazole <=> Fumarate + 1-(5'-Phosphoribosyl)-5-amino-4-imidazolecarboxamide (R04559, EC 4.3.2.2). Catalysed by adenylosuccinate lyase: purB (NCTC12898_00612).
10. 1-(5'-Phosphoribosyl)-5-amino-4-imidazolecarboxamide => 1-(5'-Phosphoribosyl)-5-formamido-4-imidazolecarboxamide. 10-Formyltetrahydrofolate + 1-(5'-Phosphoribosyl)-5-amino-4-imidazolecarboxamide <=> Tetrahydrofolate + 1-(5'-Phosphoribosyl)-5-formamido-4-imidazolecarboxamide (R04560, EC 2.1.2.3). Catalysed by phosphoribosylaminoimidazolecarboxamide formyltransferase / IMP cyclohydrolase: purH (NCTC12898_01544).
11. 1-(5'-Phosphoribosyl)-5-formamido-4-imidazolecarboxamide <=> IMP. IMP + H2O <=> 1-(5'-Phosphoribosyl)-5-formamido-4-imidazolecarboxamide (R01127, EC 3.5.4.10). Catalysed by phosphoribosylaminoimidazolecarboxamide formyltransferase / IMP cyclohydrolase: purH.

Reaction sequence 2:
1. IMP => Xanthosine 5'-phosphate. IMP + NAD+ + H2O <=> Xanthosine 5'-phosphate + NADH + H+ (R01130, EC 1.1.1.205). Catalysed by IMP dehydrogenase: guaB (NCTC12898_00070).
2. Xanthosine 5'-phosphate => GMP. ATP + Xanthosine 5'-phosphate + Ammonia <=> AMP + Diphosphate + GMP (R01230, EC 6.3.5.2). Catalysed by GMP synthase (glutamine-hydrolysing): guaA (NCTC12898_00073), NCTC12898_01556. Alternatively: ATP + Xanthosine 5'-phosphate + L-Glutamine + H2O <=> AMP + Diphosphate + GMP + L-Glutamate (R01231, EC 6.3.5.2). Catalysed by GMP synthase (glutamine-hydrolysing): guaA, NCTC12898_01556.
3. GMP <=> GDP. ATP + GMP <=> ADP + GDP (R00332, EC 2.7.4.8). Catalysed by guanylate kinase: gmk (NCTC12898_00474).
4. GDP <=> GTP. ATP + GDP <=> ADP + GTP (R00330, EC 2.7.4.6). Catalysed by nucleoside-diphosphate kinase: ndk (NCTC12898_00488).

Reaction sequence 3:
1. IMP => N6-(1,2-Dicarboxyethyl)-AMP. GTP + IMP + L-Aspartate <=> GDP + Orthophosphate + N6-(1,2-Dicarboxyethyl)-AMP (R01135, EC 6.3.4.4). Catalysed by adenylosuccinate synthase: purA (NCTC12898_00218).
2. N6-(1,2-Dicarboxyethyl)-AMP => AMP. N6-(1,2-Dicarboxyethyl)-AMP <=> Fumarate + AMP (R01083, EC 4.3.2.2). Catalysed by adenylosuccinate lyase: purB.
3. AMP <=> ADP. ATP + AMP <=> 2 ADP (R00127, EC 2.7.4.3). Catalysed by adenylate kinase: adk (NCTC12898_00938).
4. ADP <=> ATP. ATP + NDP <=> ADP + Nucleoside triphosphate (R00331, EC 2.7.4.6). Catalysed by nucleoside-diphosphate kinase: ndk.

Reaction sequence 4:
1. ADP => dADP. dADP + Thioredoxin disulfide + H2O <=> Thioredoxin + ADP (R02017, EC 1.17.4.1). Catalysed by ribonucleoside-diphosphate reductase alpha chain: nrdE2 (NCTC12898_00085); ribonucleoside-diphosphate reductase beta chain: nrdF2 (NCTC12898_00086).
2. dADP <=> dATP. ATP + dADP <=> ADP + dATP (R01137, EC 2.7.4.6). Catalysed by nucleoside-diphosphate kinase: ndk.
3. New starting compound: GDP => dGDP. dGDP + Thioredoxin disulfide + H2O <=> GDP + Thioredoxin (R02019, EC 1.17.4.1). Catalysed by ribonucleoside-diphosphate reductase alpha chain: nrdE2; ribonucleoside-diphosphate reductase beta chain: nrdF2.
4. dGDP <=> dGTP. ATP + dGDP <=> ADP + dGTP (R01857, EC 2.7.4.6). Catalysed by nucleoside-diphosphate kinase: ndk.
5. New starting compound: CDP => dCDP. dCDP + Thioredoxin disulfide + H2O <=> Thioredoxin + CDP (R02024, EC 1.17.4.1). Catalysed by ribonucleoside-diphosphate reductase alpha chain: nrdE2; ribonucleoside-diphosphate reductase beta chain: nrdF2.
6. dCDP => dCTP. ATP + dCDP <=> ADP + dCTP (R02326, EC 2.7.4.6). Catalysed by nucleoside-diphosphate kinase: ndk.
7. New starting compound: UDP => dUDP. dUDP + Thioredoxin disulfide + H2O <=> Thioredoxin + UDP (R02018, EC 1.17.4.1). Catalysed by ribonucleoside-diphosphate reductase alpha chain: nrdE2; ribonucleoside-diphosphate reductase beta chain: nrdF2.
8. dUDP => dUTP. ATP + dUDP <=> ADP + dUTP (R02331, EC 2.7.4.6). Catalysed by nucleoside-diphosphate kinase: ndk.

Further reactions:
* Adenosine => Inosine. Adenosine + H2O <=> Inosine + Ammonia (R01560, EC 3.5.4.4). Catalysed by purine-nucleoside/S-methyl-5'-thioadenosine phosphorylase / adenosine deaminase: yfiH (NCTC12898_00399).
* Inosine <=> Hypoxanthine. Inosine + Orthophosphate <=> Hypoxanthine + alpha-D-Ribose 1-phosphate (R01863, EC 2.4.2.1). Catalysed by purine-nucleoside/S-methyl-5'-thioadenosine phosphorylase / adenosine deaminase: yfiH.
* Guanosine <=> Guanine. Guanosine + Orthophosphate <=> Guanine + alpha-D-Ribose 1-phosphate (R02147, EC 2.4.2.1). Catalysed by purine-nucleoside/S-methyl-5'-thioadenosine phosphorylase / adenosine deaminase: yfiH.
* D-Ribose 5-phosphate => 5-Phospho-alpha-D-ribose 1-diphosphate. ATP + D-Ribose 5-phosphate <=> AMP + 5-Phospho-alpha-D-ribose 1-diphosphate (R01049, EC 2.7.6.1). Catalysed by ribose-phosphate pyrophosphokinase: prs (NCTC12898_00398).
* dAMP <=> dADP. ATP + dAMP <=> ADP + dADP (R01547, EC 2.7.4.3). Catalysed by adenylate kinase: adk.
* dAMP <=> Deoxyadenosine. dAMP + H2O <=> Deoxyadenosine + Orthophosphate (R02088, EC 3.1.3.89). Catalysed by 5'-nucleotidase: NCTC12898_00450.
* Adenosine <=> Adenine. Adenosine + Orthophosphate <=> Adenine + alpha-D-Ribose 1-phosphate (R01561, EC 2.4.2.1). Catalysed by purine-nucleoside/S-methyl-5'-thioadenosine phosphorylase / adenosine deaminase: yfiH.
* ATP => AMP. ATP + H2O <=> AMP + Diphosphate (R00087, EC 3.6.1.9). Catalysed by nucleoside triphosphate diphosphatase: mazG (NCTC12898_00632).
* dGTP => dGMP. dGTP + H2O <=> dGMP + Diphosphate (R01855, EC 3.6.1.-). Catalysed by XTP/dITP diphosphohydrolase: NCTC12898_01671.
* dGMP <=> Deoxyguanosine. dGMP + H2O <=> Deoxyguanosine + Orthophosphate (R01968, EC 3.1.3.89). Catalysed by 5'-nucleotidase: NCTC12898_00450.
* dGMP <=> dGDP. ATP + dGMP <=> ADP + dGDP (R02090, EC 2.7.4.8). Catalysed by guanylate kinase: gmk.
* N6-Succino-2-amino-2'-deoxyadenylate => dZMP. N6-Succino-2-amino-2'-deoxyadenylate <=> dZMP + Fumarate (R12851, EC 4.3.2.2). Catalysed by adenylosuccinate lyase: purB.
* dZMP => dZDP. dZMP + ATP <=> dZDP + ADP (R12852, EC 2.7.4.8). Catalysed by guanylate kinase: gmk.
* dZDP => dZTP. dZDP + ATP <=> dZTP + ADP (R12853, EC 2.7.4.6). Catalysed by nucleoside-diphosphate kinase: ndk.
* dGTP => Deoxyguanosine. dGTP + H2O <=> Deoxyguanosine + Triphosphate (R01856, EC 3.1.5.1). Catalysed by dGTPase: dgt (NCTC12898_00589).
* GTP => GMP. GTP + H2O <=> GMP + Diphosphate (R00426, EC 3.6.1.9). Catalysed by nucleoside triphosphate diphosphatase: mazG.
* GTP => Guanosine 3'-diphosphate 5'-triphosphate. ATP + GTP <=> AMP + Guanosine 3'-diphosphate 5'-triphosphate (R00429, EC 2.7.6.5). Catalysed by GTP diphosphokinase / guanosine-3',5'-bis(diphosphate) 3'-diphosphatase: rsh (NCTC12898_00440).
* Guanosine 3'-diphosphate 5'-triphosphate <=> Guanosine 3',5'-bis(diphosphate). Guanosine 3'-diphosphate 5'-triphosphate + H2O <=> Guanosine 3',5'-bis(diphosphate) + Orthophosphate (R03409, EC 3.6.1.11, 3.6.1.40). Catalysed by exopolyphosphatase / guanosine-5'-triphosphate,3'-diphosphate pyrophosphatase: gppA_1 (NCTC12898_00044), gppA_2 (NCTC12898_00600).
* Guanosine 3',5'-bis(diphosphate) <=> GDP. Guanosine 3',5'-bis(diphosphate) + H2O <=> GDP + Diphosphate (R00336, EC 3.1.7.2). Catalysed by GTP diphosphokinase / guanosine-3',5'-bis(diphosphate) 3'-diphosphatase: rsh.
* IDP <=> ITP. ATP + IDP <=> ADP + ITP (R00722, EC 2.7.4.6). Catalysed by nucleoside-diphosphate kinase: ndk.
* ITP => IMP. ITP + H2O <=> IMP + Diphosphate (R00720, EC 3.6.1.66). Catalysed by XTP/dITP diphosphohydrolase: NCTC12898_01671; nucleoside triphosphate diphosphatase: mazG.
* alpha-D-Ribose 1-phosphate <=> D-Ribose 5-phosphate (R01057, EC 5.4.2.2). Catalysed by phosphoglucomutase: pgm (NCTC12898_01232).
* XTP => Xanthosine 5'-phosphate. XTP + H2O <=> Xanthosine 5'-phosphate + Diphosphate (R02720, EC 3.6.1.66). Catalysed by XTP/dITP diphosphohydrolase: NCTC12898_01671.
* dIDP <=> dITP. ATP + dIDP <=> ADP + dITP (R03530, EC 2.7.4.6). Catalysed by nucleoside-diphosphate kinase: ndk.
* dITP => 2'-Deoxyinosine 5'-phosphate. dITP + H2O <=> 2'-Deoxyinosine 5'-phosphate + Diphosphate (R03531, EC 3.6.1.66). Catalysed by XTP/dITP diphosphohydrolase: NCTC12898_01671.
* 2',3'-Cyclic AMP => 3'-AMP. 2',3'-Cyclic AMP + H2O <=> 3'-AMP (R03537, EC 3.1.4.16). Catalysed by 2',3'-cyclic-nucleotide 2'-phosphodiesterase: NCTC12898_01301.
* 2',3'-Cyclic GMP => Guanosine 3'-phosphate. 2',3'-Cyclic GMP + H2O <=> Guanosine 3'-phosphate (R05135, EC 3.1.4.16). Catalysed by 2',3'-cyclic-nucleotide 2'-phosphodiesterase: NCTC12898_01301.

This pathway is Purine metabolism - Bartonella elizabethae.
KEGG pathway bez00230
Class: Metabolism > Nucleotide metabolism

Modules complete in this genome:
* De novo purine biosynthesis, PRPP + glutamine => IMP (M00048)
* Adenine ribonucleotide biosynthesis, IMP => ADP,ATP (M00049)
* Guanine ribonucleotide biosynthesis, IMP => GDP,GTP (M00050)
* Deoxyribonucleotide biosynthesis, ADP/GDP/CDP/UDP => dATP/dGTP/dCTP/dUTP (M00053)
* PRPP biosynthesis, ribose-5P => PRPP (M00005)
